Pathway: DNA replication - Myxocyprinus asiaticus (Chinese sucker)
KEGG pathway masi03030
Organism: Myxocyprinus asiaticus (Chinese sucker) (Eukaryotes > Animals > Fishes > Cypriniformes)
Genes are placed on KEGG's reference pathway by orthology. The organism may not use every step.
Class: Genetic Information Processing > Replication and repair

Genes:
127450019: DNA replication licensing factor mcm5-like [K02209; EC 5.6.2.3]
127452060: DNA replication licensing factor mcm5 [K02209; EC 5.6.2.3]
127412751: DNA replication licensing factor mcm7-A-like isoform X1 [K02210; EC 5.6.2.3]
mcm7 (127418215): DNA replication licensing factor MCM7 isoform X1 [K02210; EC 5.6.2.3]
127431492: DNA replication licensing factor mcm4 [K02212; EC 5.6.2.3]
127434191: DNA replication licensing factor mcm4-like [K02212; EC 5.6.2.3]
pola1 (127432013): DNA polymerase alpha catalytic subunit isoform X1 [K02320; EC 2.7.7.7]
127414823: DNA polymerase alpha subunit B [K02321]
pole (127430076): DNA polymerase epsilon catalytic subunit A [K02324; EC 2.7.7.7]
127454842: DNA polymerase epsilon subunit 2-like [K02325; EC 2.7.7.7]
127455265: DNA polymerase epsilon subunit 2-like [K02325; EC 2.7.7.7]
pole3 (127417580): DNA polymerase epsilon subunit 3 [K02326; EC 2.7.7.7]
127436780: DNA polymerase epsilon subunit 3-like [K02326; EC 2.7.7.7]
127451899: DNA polymerase delta catalytic subunit-like [K02327; EC 2.7.7.7]
pold2 (127415099): DNA polymerase delta subunit 2 isoform X1 [K02328]
127438480: DNA replication licensing factor mcm2 [K02540; EC 5.6.2.3]
mcm2 (127439207): DNA replication licensing factor MCM2 [K02540; EC 5.6.2.3]
127410289: zygotic DNA replication licensing factor mcm3-like [K02541; EC 5.6.2.3]
127416360: zygotic DNA replication licensing factor mcm3-like [K02541; EC 5.6.2.3]
mcm3l (127416434): MCM3 minichromosome maintenance deficient 3 (S. cerevisiae), like [K02541; EC 5.6.2.3]
mcm6l (127441051): MCM6 minichromosome maintenance deficient 6, like [K02542; EC 5.6.2.3]
127445829: zygotic DNA replication licensing factor mcm6-like [K02542; EC 5.6.2.3]
127449670: DNA replication licensing factor MCM6-like [K02542; EC 5.6.2.3]
127418720: DNA primase small subunit-like [K02684; EC 2.7.7.102]
127420394: DNA primase small subunit-like [K02684; EC 2.7.7.102]
127434831: single-stranded DNA-binding protein, mitochondrial-like isoform X1 [K03111]
127436687: single-stranded DNA-binding protein, mitochondrial [K03111]
127410167: ribonuclease H1-like isoform X1 [K03469; EC 3.1.26.4]
127415763: ribonuclease H1-like isoform X1 [K03469; EC 3.1.26.4]
127428716: DNA polymerase delta subunit 3-like [K03504]
127430626: DNA polymerase delta subunit 3-like [K03504]
pold4 (127444007): DNA polymerase delta subunit 4 [K03505]
127444614: DNA polymerase delta subunit 4-like [K03505]
127427689: DNA polymerase epsilon subunit 4-like isoform X1 [K03506; EC 2.7.7.7]
127432116: flap endonuclease 1-like [K04799; EC 3.1.-.-]
127434313: flap endonuclease 1 [K04799; EC 3.1.-.-]
zgc:110269 (127440535): probable flap endonuclease 1 homolog isoform X1 [K04799; EC 3.1.-.-]
127442312: probable flap endonuclease 1 homolog isoform X1 [K04799; EC 3.1.-.-]
127432231: proliferating cell nuclear antigen [K04802]
127433437: proliferating cell nuclear antigen-like [K04802]
rpa1 (127422532): replication protein A 70 kDa DNA-binding subunit [K07466]
127430263: replication protein A 70 kDa DNA-binding subunit-like isoform X1 [K07466]
127452646: replication protein A 32 kDa subunit-like [K10739]
127454418: replication protein A 32 kDa subunit-like isoform X1 [K10739]
127420953: replication protein A 14 kDa subunit-like [K10740]
rpa3 (127424932): replication protein A 14 kDa subunit [K10740]
dna2 (127412017): LOW QUALITY PROTEIN: DNA replication ATP-dependent helicase/nuclease DNA2 [K10742; EC 5.6.2.3, 3.1.-.-]
127443796: ribonuclease H2 subunit A-like [K10743; EC 3.1.26.4]
127440333: DNA ligase 1-like isoform X1 [K10747; EC 6.5.1.1, 6.5.1.6, 6.5.1.7]
127442776: DNA ligase 1-like [K10747; EC 6.5.1.1, 6.5.1.6, 6.5.1.7]
127443630: replication factor C subunit 1-like isoform X1 [K10754]
127445152: replication factor C subunit 1-like isoform X1 [K10754]
127426507: replication factor C subunit 4-like [K10755]
127428123: replication factor C subunit 4-like isoform X1 [K10755]
rfc2 (127429390): replication factor C subunit 2 isoform X1 [K10755]
127431184: replication factor C subunit 2 isoform X1 [K10755]
127430505: replication factor C subunit 5-like [K10756]
127432393: replication factor C subunit 3 [K10756]
127433503: replication factor C subunit 3-like [K10756]
127437916: replication factor C subunit 5-like [K10756]
